AZIN2: predicted functional interactions
Reactome functional interaction network. Organism: Homo sapiens.

AZIN2 has a predicted functional interaction (classifier score) with OAZ1 (0.94), OAZ2 (0.94), OAZ3 (0.97).